External stimuli response > multi-stress > regulatory protein (TSPO)
Oryza sativa ssp. japonica, MapMan bin assignment (PLAZA 5.0)

Identifier: 26.12.1
Parent bin: External stimuli response > multi-stress

Genes assigned to this bin (1):
- LOC9271175 (translocator protein homolog)
